Streptomycin biosynthesis - Shewanella aegiceratis
KEGG pathway saeg00521
Organism: Shewanella aegiceratis (Prokaryotes > Bacteria > other Gammaproteobacteria > Shewanella)
Projected from a reference pathway through KEGG orthologs, so not all of it need apply to this organism.
Class: Metabolism > Biosynthesis of other secondary metabolites

dTDP-L-Rha biosynthesis, Glc-1P => dTDP-L-Rha (module M00793, complete in this genome)
(1) D-Glucose 1-phosphate => dTDP-glucose. dTTP + D-Glucose 1-phosphate <=> Diphosphate + dTDP-glucose (R02328, EC 2.7.7.24). Catalysed by glucose-1-phosphate thymidylyltransferase: rfbA (K0H80_06985).
(2) dTDP-glucose => dTDP-4-oxo-6-deoxy-D-glucose. dTDP-glucose <=> dTDP-4-oxo-6-deoxy-D-glucose + H2O (R06513, EC 4.2.1.46). Catalysed by dTDP-glucose 4,6-dehydratase: rfbB (K0H80_06980), rfbB (K0H80_18955).
(3) dTDP-4-oxo-6-deoxy-D-glucose <=> dTDP-4-dehydro-beta-L-rhamnose (R06514, EC 5.1.3.13). Catalysed by dTDP-4-dehydrorhamnose 3,5-epimerase: rfbC (K0H80_18950).
(4) dTDP-4-dehydro-beta-L-rhamnose => dTDP-L-rhamnose. dTDP-L-rhamnose + NADP+ <=> dTDP-4-dehydro-beta-L-rhamnose + NADPH + H+ (R02777, EC 1.1.1.133). Catalysed by dTDP-4-dehydrorhamnose reductase: rfbD (K0H80_18960).

Further reactions
- D-Glucose 1-phosphate <=> D-Glucose 6-phosphate (R08639, EC 5.4.2.2). Catalysed by phosphoglucomutase: pgm (K0H80_09770).
- 1D-myo-Inositol 3-phosphate => myo-Inositol. 1D-myo-Inositol 3-phosphate + H2O <=> myo-Inositol + Orthophosphate (R01187, EC 3.1.3.25). Catalysed by myo-inositol-1(or 4)-monophosphatase: suhB (K0H80_11835).

Other genes on the map
- K0H80_17055: SDR family oxidoreductase [K00789; EC 2.5.1.6]

Modules complete in this genome
- dTDP-L-Rha biosynthesis, Glc-1P => dTDP-L-Rha (M00793)
